Pathway: Biotin metabolism - Mustela putorius furo (domestic ferret)
KEGG pathway mpuf00780
Organism: Mustela putorius furo (domestic ferret) (Eukaryotes > Animals > Mammals > Carnivora)
The steps and any description are KEGG's general ones. This genome's genes are matched to them by orthology.
Class: Metabolism > Metabolism of cofactors and vitamins

Biotin (vitamin H or vitamin B7) is the essential cofactor of biotin-dependent carboxylases, such as pyruvate carboxylase and acetyl-CoA carboxylase. Mammals cannot synthesize biotin, while in bacteria, fungi, and plants it is synthesized from pimelate thioester through different pathways. In E. coli and many organisms, pimelate thioester is derived from malonyl-ACP. The pathway starts with the methylation to malonyl-ACP methyl ester, followed by the fatty acid chain elongation cycle to form pimeloyl-ACP methyl ester, which is then demethylated to form pimeloyl-ACP. Pimeloyl-ACP is converted to biotin through the final four steps in the biotin bicyclic ring assembly, which are conserved among biotin-producing organisms. In B. subtilis, biotin is derived from pimeloyl-ACP formed by oxidative cleavage of long-chain acyl-ACPs. Some bacteria synthesize biotin from pimeloyl-CoA derived from pimelate. Biotin is covalently attached to biotin-dependent carboxylase by biotin protein ligase, also known as holocarboxylase synthase in mammals, to form an active holocarboxylase. After degradation of the biotinylated carboxylase into biocytin, it is further degraded by biotinidase to release free biotin, which is recycled in holocarboxylase synthesis. Biotin is catabolized by beta-oxidation of the valeric acid side chain or oxidation of sulfur in the heterocyclic ring.

## Reactions
- Malonyl-[acp] methyl ester => 3-Ketoglutaryl-[acp] methyl ester. Malonyl-[acp] methyl ester + Malonyl-[acyl-carrier protein] <=> 3-Ketoglutaryl-[acp] methyl ester + CO2 + Acyl-carrier protein (R10115, EC 2.3.1.179). Catalysed by 3-oxoacyl-[acyl-carrier-protein] synthase II: OXSM (101670013).
- Glutaryl-[acp] methyl ester => 3-Ketopimeloyl-[acp] methyl ester. Glutaryl-[acp] methyl ester + Malonyl-[acyl-carrier protein] <=> 3-Ketopimeloyl-[acp] methyl ester + CO2 + Acyl-carrier protein (R10119, EC 2.3.1.179). Catalysed by 3-oxoacyl-[acyl-carrier-protein] synthase II: OXSM.
- Biotin => Biotinyl-5'-AMP. ATP + Biotin <=> Diphosphate + Biotinyl-5'-AMP (R01074, EC 6.3.4.10, 6.3.4.11, 6.3.4.15, 6.3.4.9). Catalysed by biotin---protein ligase: HLCS (101682919).
- Biotinyl-5'-AMP => Holo-[carboxylase]. Biotinyl-5'-AMP + Apo-[carboxylase] <=> AMP + Holo-[carboxylase] (R05145, EC 6.3.4.10, 6.3.4.11, 6.3.4.15, 6.3.4.9). Catalysed by biotin---protein ligase: HLCS.
- Biocytin => L-Lysine + Biotin. Biocytin + H2O <=> Biotin + L-Lysine (R01077, EC 3.5.1.12). Catalysed by biotinidase: BTD (101679447).
